Ribosome - Leptotrichia buccalis
KEGG pathway lba03010
Organism: Leptotrichia buccalis (Prokaryotes > Bacteria > Fusobacteriota > Leptotrichia)
Derived from the reference map by orthology, which does not show that the pathway is active here.
Class: Genetic Information Processing > Translation

## Genes
  Lebu_0369: RNA binding S1 domain protein [K02945]
  Lebu_1685: ribosomal protein S2 [K02967]
  Lebu_0245: ribosomal protein S3 [K02982]
  Lebu_2008: ribosomal protein S4 [K02986]
  Lebu_0256: ribosomal protein S5 [K02988]
  Lebu_0210: ribosomal protein S6 [K02990]
  Lebu_0235: ribosomal protein S7 [K02992]
  Lebu_0253: ribosomal protein S8 [K02994]
  Lebu_0999: ribosomal protein S9 [K02996]
  Lebu_0238: ribosomal protein S10 [K02946]
  Lebu_2007: ribosomal protein S11 [K02948]
  Lebu_0234: ribosomal protein S12 [K02950]
  Lebu_2006: ribosomal protein S13 [K02952]
  Lebu_0252: ribosomal protein S14 [K02954]
  Lebu_0688: ribosomal protein S15 [K02956]
  Lebu_0535: ribosomal protein S16 [K02959]
  Lebu_0248: ribosomal protein S17 [K02961]
  Lebu_0212: ribosomal protein S18 [K02963]
  Lebu_0243: ribosomal protein S19 [K02965]
  Lebu_1805: ribosomal protein S20 [K02968]
  Lebu_1895: ribosomal protein L1 [K02863]
  Lebu_0242: ribosomal protein L2 [K02886]
  Lebu_0239: ribosomal protein L3 [K02906]
  Lebu_0240: ribosomal protein L4/L1e [K02926]
  Lebu_0251: ribosomal protein L5 [K02931]
  Lebu_0254: ribosomal protein L6 [K02933]
  Lebu_1893: ribosomal protein L7/L12 [K02935]
  Lebu_2054: ribosomal protein L9 [K02939]
  Lebu_1894: ribosomal protein L10 [K02864]
  Lebu_1896: ribosomal protein L11 [K02867]
  Lebu_1000: ribosomal protein L13 [K02871]
  Lebu_0249: ribosomal protein L14 [K02874]
  Lebu_0258: ribosomal protein L15 [K02876]
  Lebu_0246: ribosomal protein L16 [K02878]
  Lebu_2010: ribosomal protein L17 [K02879]
  Lebu_0255: ribosomal protein L18 [K02881]
  Lebu_1512: ribosomal protein L19 [K02884]
  Lebu_1307: ribosomal protein L20 [K02887]
  Lebu_1129: ribosomal protein L21 [K02888]
  Lebu_0244: ribosomal protein L22 [K02890]
  Lebu_0241: Ribosomal protein L25/L23 [K02892]
  Lebu_0250: ribosomal protein L24 [K02895]
  Lebu_1131: ribosomal protein L27 [K02899]
  Lebu_0161: ribosomal protein L28 [K02902]
  Lebu_0247: ribosomal protein L29 [K02904]
  Lebu_0257: ribosomal protein L30 [K02907]
  Lebu_0389: ribosomal protein L31 [K02909]
  Lebu_0615: ribosomal protein L32 [K02911]
  Lebu_1899: ribosomal protein L33 [K02913]
  Lebu_2306: ribosomal protein L34 [K02914]
  Lebu_1308: ribosomal protein L35 [K02916]
  Lebu_2005: ribosomal protein L36 [K02919]
  Lebu_R0012: 16S ribosomal RNA [K01977]
  Lebu_R0037: 16S ribosomal RNA [K01977]
  Lebu_R0003: 16S ribosomal RNA [K01977]
  Lebu_R0008: 16S ribosomal RNA [K01977]
  Lebu_R0018: 16S ribosomal RNA [K01977]
  Lebu_R0009: 23S ribosomal RNA [K01980]
  Lebu_R0015: 23S ribosomal RNA [K01980]
  Lebu_R0034: 23S ribosomal RNA [K01980]
  Lebu_R0004: 23S ribosomal RNA [K01980]
  Lebu_R0019: 23S ribosomal RNA [K01980]
  Lebu_R0005: 5S ribosomal RNA [K01985]
  Lebu_R0020: 5S ribosomal RNA [K01985]
  Lebu_R0033: 5S ribosomal RNA [K01985]
  Lebu_R0010: 5S ribosomal RNA [K01985]
  Lebu_R0016: 5S ribosomal RNA [K01985]
